Polypeptide chain elongation in Thermodesulfobacterium geofontis OPF15

Class: Protein biosynthesis. Proteins placed by automatic annotation (unreviewed entries).

Other members. Genes: efp (TOPB45_1192, F8C1V7)
